# Multi-process regulation > Programmed Cell Death (PCD) system > PCD suppressor protein kinase (ADI3)

Organism: Fragaria vesca
Source: MapMan bin assignment (PLAZA 5.0)

Genes assigned to this bin (1):
- FvH4_7g10180

Identifier: 27.2.7
Parent bin: Multi-process regulation > Programmed Cell Death (PCD) system
